7,8-dihydroneopterin triphosphate biosynthesis in Nonomuraea turkmeniaca

Class: Cofactor biosynthesis. Proteins placed by automatic annotation (unreviewed entries).

Sub-pathway: 7,8-dihydroneopterin triphosphate from GTP
Step 1 of 1: GTP cyclohydrolase I (EC 3.5.4.16). Genes: folE (ETD86_33060, A0A5S4F7M2)
  GTP + H2O = 7,8-dihydroneopterin 3'-triphosphate + formate + H(+) [RHEA:17473]
